# Caprolactam degradation - Faecalibacter bovis
KEGG pathway fbo00930
Organism: Faecalibacter bovis (Prokaryotes > Bacteria > Bacteroidota > Faecalibacter)
Genes are placed on KEGG's reference pathway by orthology. The organism may not use every step.
Class: Metabolism > Xenobiotics biodegradation and metabolism

Reactions
5-Carboxy-2-pentenoyl-CoA => (3S)-3-Hydroxyadipyl-CoA. 5-Carboxy-2-pentenoyl-CoA + H2O <=> (3S)-3-Hydroxyadipyl-CoA (R06942, EC 4.2.1.17). Catalysed by 3-hydroxyacyl-CoA dehydrogenase / enoyl-CoA hydratase / 3-hydroxybutyryl-CoA epimerase: J9309_08845.
(3S)-3-Hydroxyadipyl-CoA => 3-Oxoadipyl-CoA. (3S)-3-Hydroxyadipyl-CoA + NAD+ <=> 3-Oxoadipyl-CoA + NADH + H+ (R06941, EC 1.1.1.35). Catalysed by 3-hydroxyacyl-CoA dehydrogenase / enoyl-CoA hydratase / 3-hydroxybutyryl-CoA epimerase: J9309_08845.
